microRNA family: miR-452-5p (seed ACUGUUU)
Species: Mus musculus
Database: TargetScanHuman 8.0
Description: Members: mmu-miR-452-5p AACUGUUUGCAGAGGAAACUGAGA
Method: default predictions from seed matches in 3' UTRs; a lower score predicts stronger repression; sites lie in this species' sequence aligned to the human 3' UTR, and genes are matched by the human symbol

Cumulative weighted context++ score -0.4 or lower (14):
- AC117395.1
- Cers6 (ceramide synthase 6)
- Dact1 (dishevelled-binding antagonist of beta-catenin 1)
- Dr1 (down-regulator of transcription 1)
- Immp2l (IMP2 inner mitochondrial membrane peptidase-like (S. cerevisiae))
- Ints8 (integrator complex subunit 8)
- Pacsin2 (protein kinase C and casein kinase substrate in neurons 2)
- RP11-127H5.1
- Rpp14 (ribonuclease P 14 subunit)
- Rps6ka3 (ribosomal protein S6 kinase A3)
- SCXA
- SCXB
- Tmem210 (transmembrane protein 210)
- Xkr6 (XK related 6)

Score from -0.4 to -0.2 (37):
- Gpr173 (G-protein coupled receptor 173)
- Parp8 (poly (ADP-ribose) polymerase family, member 8)
- Oaz2 (ornithine decarboxylase antizyme 2)
- Eps8 (EGFR pathway substrate 8)
- Camk2g (calcium/calmodulin-dependent protein kinase II gamma)
- Hycc1 (hyccin PI4KA lipid kinase complex subunit 1)
- Gcfc2 (GC-rich sequence DNA binding factor 2)
- Rpl7 (ribosomal protein L7)
- Ak3 (adenylate kinase 3)
- Ppp1r10 (protein phosphatase 1, regulatory subunit 10)
- Ankrd27 (ankyrin repeat domain 27)
- Dclk1 (doublecortin-like kinase 1)
- Ppp3cb (protein phosphatase 3, catalytic subunit, beta isoform)
- Col23a1 (collagen, type XXIII, alpha 1)
- Cpeb1 (cytoplasmic polyadenylation element binding protein 1)
- Sumo3 (small ubiquitin-like modifier 3)
- Cacna2d1 (calcium channel, voltage-dependent, alpha2/delta subunit 1)
- FLJ20373
- Dstn (destrin)
- Tmem255a (transmembrane protein 255A)
- Nap1l5 (nucleosome assembly protein 1-like 5)
- Bzw1 (basic leucine zipper and W2 domains 1)
- Pax3 (paired box 3)
- Phex (phosphate regulating endopeptidase homolog, X-linked)
- Ankrd10 (ankyrin repeat domain 10)
- Grm3 (glutamate receptor, metabotropic 3)
- Paip1 (polyadenylate binding protein-interacting protein 1)
- Rnf139 (ring finger protein 139)
- Anks1b (ankyrin repeat and sterile alpha motif domain containing 1B)
- Bmi1 (Bmi1 proto-oncogene, polycomb ring finger)
- Cnppd1 (cyclin Pas1/PHO80 domain containing 1)
- COMMD3-BMI1
- Sf3b1 (splicing factor 3b, subunit 1)
- Psmc6 (proteasome (prosome, macropain) 26S subunit, ATPase, 6)
- Ryk (receptor-like tyrosine kinase)
- AC074091.13
- Pura (purine rich element binding protein A)

Score weaker than -0.2, or not scored (184):
Setd3, Mboat2, Naa15, Canx, Zfp462, Rere, Elavl2, Prmt7, Bicd2, Zfp91, Abi2, Ncs1, Rab21, Ldlrad3, Paqr9, Chn1, Tmbim6, Top2b, Ankrd28, Il20ra, Tent5c, Snx18, Pacs2, Cyth3, Foxb1,
Meis1, Lamc1, Agfg1, Ap5m1, Aebp2, Kdm7a, Ferry3, Rab30, Spryd7, Pcdh17, Ino80, Ccnd2, Fubp1, Hat1, Zbtb20, Wdr37, Zfp592, Mef2c, Kcnn3, Tmem147, Trp53i11, Pou6f1, Prpf4b, Sdc2, Dcun1d1,
Rnf111, Ncoa7, Timp3, Gnptg, Tent4b, Crkl, Rab11a, Adra2a, Rnf157, Stat5a, Serinc1, Npepps, Ric1, Arih1, Mb21d2, Sertad2, Rprd1a, Lhx1, CXorf23, Samd4, Cops2, Ing2, Tnik, C7orf26, Uba6,
Inhba, Triqk, Kit, Dmxl1, Dars1, Cybrd1, Mtf2, Pawr, Sulf1, C11orf87, Pgpep1l, Vegfa, Fbxo11, Ank2, Zfp148, Nckap1, Rgs7bp, Tmcc1, Casd1, Klf12, Bdnf, Smad2, C7orf43, Rcor1, Adamts5,
Napb, E2f3, Osbpl8, Stc1, Zbtb16, Hmgb3, Emc8, Foxp2, Fzd5, Ccnt2, Chd2, Fgd4, Phf6, Itga6, Galnt13, Hoxc13, Mtcl1, Supt6, Pde4d, Dyrk1a, C15orf41, Clybl, A1cf, Zmat3, Flrt2,
Rgp1, Rasa1, Phf21a, Ube3a, Xylt1, Evi5, Nr2c2, Wnt4, Rad52, Hmbox1, B3gat2, Tprg1, Prdm16, St3gal2, Klf7, Tenm1, Nat8l, C5orf64, Dcun1d3, Dag1, St8sia2, Myo10, Mgrn1, Paqr3, Jakmip3,
C1orf35, Hpcal4, Glud1, Atxn1l, Pkn2, Neurod6, Ppp2ca, Utp11, Rgmb, Etv5, Celf2, Pisd, Elfn2, Tlk1, Thrb, Grin3a, Synrg, Mipol1, Slc7a11, Klf10, Hipk2, Tcf20, Syvn1, Eif4e3, Sypl2,
Pex7, Maml2, Sec61a2, C3orf14, Tfap2b, Igf1, Mmgt1, Pgk1, Colec10
